AMP biosynthesis via de novo pathway in Selenihalanaerobacter shriftii

Class: Purine metabolism. Proteins placed by automatic annotation (unreviewed entries).

Sub-pathway: AMP from IMP
Step 1 of 2: adenylosuccinate synthase (EC 6.3.4.4). Genes: purA (SAMN02745118_01878, A0A1T4NP82)
  IMP + L-aspartate + GTP = N(6)-(1,2-dicarboxyethyl)-AMP + GDP + phosphate + 2 H(+) [RHEA:15753]
Step 2 of 2: adenylosuccinate lyase (EC 4.3.2.2). Genes: SAMN02745118_01883 (A0A1T4NQ13)
  N(6)-(1,2-dicarboxyethyl)-AMP = fumarate + AMP [RHEA:16853]
  (2S)-2-[5-amino-1-(5-phospho-beta-D-ribosyl)imidazole-4-carboxamido]succinate = 5-amino-1-(5-phospho-beta-D-ribosyl)imidazole-4-carboxamide + fumarate [RHEA:23920]
Step 2 of 2: adenylosuccinate lyase (EC 4.3.2.2). Genes: SAMN02745118_01877 (A0A1T4NPE7)
  (2S)-2-[5-amino-1-(5-phospho-beta-D-ribosyl)imidazole-4-carboxamido]succinate = 5-amino-1-(5-phospho-beta-D-ribosyl)imidazole-4-carboxamide + fumarate [RHEA:23920]
  N(6)-(1,2-dicarboxyethyl)-AMP = fumarate + AMP [RHEA:16853]
